Nucleotide excision repair - Archangium violaceum
KEGG pathway avm03420
Organism: Archangium violaceum (Prokaryotes > Bacteria > Myxococcota > Archangium)
Derived from the reference map by orthology, which does not show that the pathway is active here.
Class: Genetic Information Processing > Replication and repair

Genes
mfd (JQX13_23185): transcription-repair coupling factor [K03723; EC 5.6.2.4]
uvrA (JQX13_30105): excinuclease ABC subunit UvrA [K03701]
uvrA (JQX13_50045): excinuclease ABC subunit UvrA [K03701]
uvrB (JQX13_49950): excinuclease ABC subunit UvrB [K03702]
JQX13_48450: nuclease [K03703]
uvrC (JQX13_49945): excinuclease ABC subunit UvrC [K03703]
JQX13_00940: UvrD-helicase domain-containing protein [K03657; EC 5.6.2.4]
JQX13_38430: ATP-dependent helicase [K03657; EC 5.6.2.4]
JQX13_52115: UvrD-helicase domain-containing protein [K03657; EC 5.6.2.4]
polA (JQX13_47375): DNA polymerase I [K02335; EC 2.7.7.7]
ligA (JQX13_18380): NAD-dependent DNA ligase LigA [K01972; EC 6.5.1.2]
ligA (JQX13_28025): NAD-dependent DNA ligase LigA [K01972; EC 6.5.1.2]
